Urea cycle in Zonotrichia albicollis

Class: Nitrogen metabolism. Proteins placed by automatic annotation (unreviewed entries).

Sub-pathway: (N(omega)-L-arginino)succinate from L-aspartate and L-citrulline
Step 1 of 1: argininosuccinate synthase (EC 6.3.4.5). Genes: ASS1 (A0A8D2N7J1)
  L-citrulline + L-aspartate + ATP = 2-(N(omega)-L-arginino)succinate + AMP + diphosphate + H(+) [RHEA:10932]

Sub-pathway: L-ornithine and urea from L-arginine
Step 1 of 1: arginase (EC 3.5.3.1). Genes: ARG2 (A0A8D2MHY9)
  L-arginine + H2O = urea + L-ornithine [RHEA:20569]

Not placed at a step:
Other members. Genes: ENSZALG00000018203.1 (A0A8D2NJK0)
